16bestgem Fucus serratus MALE: tetrapyrrole biosynthesis II (from glycine)
Organism: Fucus serratus
3 reactions and 7 genes.

1. 5-Aminolevulinate hydro-lyase(adding 5-aminolevulinate and
   2 5-aminolevulinate -> H+ + 2 H2O + porphobilinogen  (cytosol)
   Genes: (F_serratus_M_contig207_6348_1) or (F_serratus_M_contig705_18261_1) or (F_serratus_M_contig4078_12609_1 and F_serratus_M_contig805_19455_1) or (F_serratus_M_contig569_16035_1)

2. Porphobilinogen ammonia-lyase (polymerizing)
   4 porphobilinogen + H2O -> preuroporphyrinogen + 4 ammonium  (cytosol)
   Genes: F_serratus_M_contig2029_6150_1

3. Hydroxymethylbilane hydro-lyase(cyclizing)
   preuroporphyrinogen -> uroporphyrinogen-III + H2O  (cytosol)
   Genes: F_serratus_M_contig130_2257_1